Nucleotide excision repair - Halorubrum ezzemoulense
KEGG pathway hezz03420
Organism: Halorubrum ezzemoulense (Prokaryotes > Archaea > Methanobacteriota > Halorubrum)
The steps and any description are KEGG's general ones. This genome's genes are matched to them by orthology.
Class: Genetic Information Processing > Replication and repair

Nucleotide excision repair (NER) is a mechanism to recognize and repair bulky DNA damage caused by compounds, environmental carcinogens, and exposure to UV-light. In humans hereditary defects in the NER pathway are linked to at least three diseases: xeroderma pigmentosum (XP), Cockayne syndrome (CS), and trichothiodystrophy (TTD). The repair of damaged DNA involves at least 30 polypeptides within two different sub-pathways of NER known as transcription-coupled repair (TCR-NER) and global genome repair (GGR-NER). TCR refers to the expedited repair of lesions located in the actively transcribed strand of genes by RNA polymerase II (RNAP II). In GGR-NER the first step of damage recognition involves XPC-hHR23B complex together with XPE complex (in prokaryotes, uvrAB complex). The following steps of GGR-NER and TCR-NER are similar.

## Genes
  uvrA (EO776_15135): excinuclease ABC subunit UvrA [K03701]
  uvrB (EO776_14995): excinuclease ABC subunit UvrB [K03702]
  EO776_15390: excinuclease ABC subunit C [K03703]
  EO776_01050: ATP-dependent helicase [K03657; EC 5.6.2.4]
  ligA (EO776_14745): NAD-dependent DNA ligase LigA [K01972; EC 6.5.1.2]
  EO776_09245: DEAD/DEAH box helicase [K10843; EC 5.6.2.4]
  EO776_15055: ATP-dependent DNA helicase [K10844; EC 5.6.2.3]
  EO776_05760: ATP-dependent DNA helicase [K10844; EC 5.6.2.3]
  EO776_00505: single-stranded DNA binding protein [K07466]
  EO776_15340: DNA polymerase sliding clamp [K04802]
